Organism: Arabidopsis thaliana
Source: MapMan bin assignment (Mercator4 X4, Ensembl Plants 39)

Genes assigned to this bin (1):
- AT2G32760 (UV radiation resistance-associated protein)

MapMan bin: Vesicle trafficking > endomembrane trafficking > PI3-kinase vesicle nucleation complex I/II > VPS38 complex-II component
Identifier: 22.6.1.4
Parent bin: Vesicle trafficking > endomembrane trafficking > PI3-kinase vesicle nucleation complex I/II
